Pathway: Porphyrin metabolism - Pedobacter endophyticus
KEGG pathway pex00860
Organism: Pedobacter endophyticus (Prokaryotes > Bacteria > Bacteroidota > Pedobacter)
Derived from the reference map by orthology, which does not show that the pathway is active here.
Class: Metabolism > Metabolism of cofactors and vitamins

[Heme biosynthesis, plants and bacteria, glutamate => heme (module M00121, complete in this genome)]
1) L-Glutamate => L-Glutamyl-tRNA(Glu). tRNA(Glu) + L-Glutamate + ATP <=> L-Glutamyl-tRNA(Glu) + Diphosphate + AMP (R05578, EC 6.1.1.17). Catalysed by glutamyl-tRNA synthetase: IZT61_12980.
2) L-Glutamyl-tRNA(Glu) => (S)-4-Amino-5-oxopentanoate. L-Glutamyl-tRNA(Glu) + NADPH + H+ <=> (S)-4-Amino-5-oxopentanoate + tRNA(Glu) + NADP+ (R04109, EC 1.2.1.70). Catalysed by glutamyl-tRNA reductase: hemA (IZT61_08175).
3) (S)-4-Amino-5-oxopentanoate => 5-Aminolevulinate. 5-Aminolevulinate <=> (S)-4-Amino-5-oxopentanoate (R02272, EC 5.4.3.8). Catalysed by glutamate-1-semialdehyde 2,1-aminomutase: hemL (IZT61_08160).
4) 5-Aminolevulinate => Porphobilinogen. 2 5-Aminolevulinate <=> Porphobilinogen + 2 H2O (R00036, EC 4.2.1.24). Catalysed by porphobilinogen synthase: hemB (IZT61_08165).
5) Porphobilinogen => Hydroxymethylbilane. 4 Porphobilinogen + H2O <=> Hydroxymethylbilane + 4 Ammonia (R00084, EC 2.5.1.61). Catalysed by hydroxymethylbilane synthase: hemC (IZT61_08170).
6) Hydroxymethylbilane => Uroporphyrinogen III. Hydroxymethylbilane <=> Uroporphyrinogen III + H2O (R03165, EC 4.2.1.75). Catalysed by uroporphyrinogen-III synthase: IZT61_10785.
7) Uroporphyrinogen III => Coproporphyrinogen III. Uroporphyrinogen III <=> Coproporphyrinogen III + 4 CO2 (R03197, EC 4.1.1.37). Catalysed by uroporphyrinogen decarboxylase: hemE (IZT61_08140).
8) Coproporphyrinogen III => Protoporphyrinogen IX. Coproporphyrinogen III + Oxygen <=> Protoporphyrinogen IX + 2 CO2 + 2 H2O (R03220, EC 1.3.3.3). Catalysed by coproporphyrinogen III oxidase: hemF (IZT61_05625). Alternatively: Coproporphyrinogen III + 2 S-Adenosyl-L-methionine <=> Protoporphyrinogen IX + 2 CO2 + 2 L-Methionine + 2 5'-Deoxyadenosine (R06895, EC 1.3.98.3). Catalysed by oxygen-independent coproporphyrinogen III oxidase: hemN (IZT61_06285).
9) Protoporphyrinogen IX => Protoporphyrin. Protoporphyrinogen IX + 3 Acceptor <=> Protoporphyrin + 3 Reduced acceptor (R12605, EC 1.3.99.-). Catalysed by protoporphyrinogen IX oxidase: IZT61_08125.
10) Protoporphyrin => Heme. Protoporphyrin + Fe2+ <=> Heme + 2 H+ (R00310, EC 4.98.1.1). Catalysed by protoporphyrin/coproporphyrin ferrochelatase: hemH (IZT61_17380).

[Further reactions]
- Uroporphyrinogen III => Precorrin 2. 2 S-Adenosyl-L-methionine + Uroporphyrinogen III <=> 2 S-Adenosyl-L-homocysteine + Precorrin 2 (R03194, EC 2.1.1.107). Catalysed by uroporphyrin-III C-methyltransferase: cobA (IZT61_20345), cobA (IZT61_20375).
- Cob(II)yrinate a,c diamide => Adenosyl cobyrinate a,c diamide. 2 ATP + 2 Cob(II)yrinate a,c diamide + [Reduced NADPH---hemoprotein reductase] <=> 2 Triphosphate + 2 Adenosyl cobyrinate a,c diamide + [Oxidized NADPH---hemoprotein reductase] (R12184, EC 2.5.1.17). Catalysed by cob(I)alamin adenosyltransferase: IZT61_03325.
- Coproporphyrin III => Fe-coproporphyrin III. Fe-coproporphyrin III + 2 H+ <=> Coproporphyrin III + Fe2+ (R11329, EC 4.99.1.9). Catalysed by protoporphyrin/coproporphyrin ferrochelatase: hemH.
- Cob(I)yrinate a,c diamide => Adenosyl cobyrinate a,c diamide. Cob(I)yrinate a,c diamide + ATP <=> Adenosyl cobyrinate a,c diamide + Triphosphate (R05220, EC 2.5.1.17). Catalysed by cob(I)alamin adenosyltransferase: IZT61_03325.
- Uroporphyrinogen I => Coproporphyrinogen I. Uroporphyrinogen I <=> Coproporphyrinogen I + 4 CO2 (R04972, EC 4.1.1.37). Catalysed by uroporphyrinogen decarboxylase: hemE.
- Protoporphyrin => Magnesium protoporphyrin. ATP + Protoporphyrin + Magnesium cation + H2O <=> ADP + Orthophosphate + Magnesium protoporphyrin + 2 H+ (R03877, EC 6.6.1.1). Catalysed by magnesium chelatase subunit I: IZT61_11290.
- Fe2+ => Fe3+. Oxygen + 4 Fe2+ + 4 H+ <=> 4 Fe3+ + 2 H2O (R00078, EC 1.16.3.1). Catalysed by bacterioferritin: IZT61_20715.
- Bilirubin beta-diglucuronide => D-Urobilinogen. Bilirubin beta-diglucuronide + 2 H2O + 3 Reduced acceptor <=> D-Urobilinogen + 2 D-Glucuronate + 3 Acceptor (R04979, EC 3.2.1.31). Catalysed by beta-glucuronidase: IZT61_02175, IZT61_03465.
- Heme => Heme O. Heme + H2O + trans,trans-Farnesyl diphosphate <=> Heme O + Diphosphate (R07411, EC 2.5.1.141). Catalysed by heme o synthase: cyoE (IZT61_15610).
- Heme O => Heme A. Heme O + H2O + 2 Acceptor <=> Heme A + 2 Reduced acceptor (R07412, EC 1.17.99.9). Catalysed by heme a synthase: IZT61_15605.
- Cob(I)alamin => Cobamide coenzyme. ATP + Cob(I)alamin <=> Triphosphate + Cobamide coenzyme (R01492, EC 2.5.1.17). Catalysed by cob(I)alamin adenosyltransferase: IZT61_03325.
- Cobinamide => Adenosyl cobinamide. ATP + Cobinamide <=> Triphosphate + Adenosyl cobinamide (R07268, EC 2.5.1.17). Catalysed by cob(I)alamin adenosyltransferase: IZT61_03325.

[Modules complete in this genome]
- Heme biosynthesis, plants and bacteria, glutamate => heme (M00121)
